Organism: Setaria italica
Source: MapMan bin assignment (PLAZA 5.0)

Genes assigned to this bin (2):
- Seita.6G085800
- Seita.1G277600

MapMan bin: Coenzyme metabolism > S-adenosyl methionine (SAM) cycle > S-adenosyl homocysteine hydrolase
Identifier: 7.3.2
Parent bin: Coenzyme metabolism > S-adenosyl methionine (SAM) cycle
